16bestgem Fistulifera solaris: photorespiration
Organism: Fistulifera solaris
7 reactions and 38 genes.

1. glyoxylate/hydroxypyruvate reductase (GLYCERATE-DEHYDROGENASE-RXN)
   NAD+ + D-glycerate <=> H+ + hydroxypyruvate + NADH  (cytosol)
   Genes: (FisN_30Hh096 and FisN_30Lh096) or (FisN_18Hh190 and FisN_18Lh190) or (FisN_16Hu002)

2. glycine hydroxymethyltransferase (GLYOHMETRANS-RXN)
   L-serine + a tetrahydrofolate <=> glycine + a 5,10-methylenetetrahydrofolate + H2O  (cytosol)
   Genes: (FisN_31Hh050 and FisN_3Hh050 and FisN_3Lh050 and FisN_31Lh050) or (FisN_25Hh001 and FisN_25Lh001) or (FisN_3Hh050 and FisN_3Lh050) or (FisN_31Hh050 and FisN_31Lh050)

3. glycine cleavage system H protein (GCVMULTI-RXN)
   glycine + a tetrahydrofolate + NAD+ <=> NADH + a 5,10-methylenetetrahydrofolate + ammonium + CO2  (cytosol)
   Genes: (FisN_5Hh467 and FisN_5Lh467) or (FisN_7Hh243 and FisN_7Lh243) or (FisN_1Hh476 and FisN_1Lh476) or (FisN_1Hh144) or (FisN_10Hh086)

4. Glycine:2-oxoglutarate aminotransferase (GLYCINE-AMINOTRANSFERASE-RXN)
   glycine + 2-oxoglutarate <=> glyoxylate + L-glutamate  (cytosol)
   Genes: FisN_3Hh087 and FisN_3Lh087

5. D-ribulose-1,5-bisphosphate cleaving dioxygenase (RXN-961)
   D-ribulose-1,5-bisphosphate + dioxygen => 2-phosphoglycolate + 3-phospho-D-glycerate + 2 H+  (cytosol)
   Genes: (FisN_3Lh588) or (FisN_3Hh588)

6. 2-Phosphoglycolate phosphohydrolase (GPH-RXN)
   H2O + 2-phosphoglycolate => glycolate + phosphate  (cytosol)
   Genes: (FisN_3Lh612 and FisN_3Hh612) or (FisN_8Hh362 and FisN_8Lh362) or (FisN_8Hh362 and FisN_3Lh612 and FisN_3Hh612 and FisN_8Lh362) or (FisN_3Hu207) or (FisN_30Hh043 and FisN_30Lh043) or (FisN_6Lh285 and FisN_6Hh285)

7. (S)-2-hydroxy-acid oxidase (RXN-969)
   glycolate + dioxygen => hydrogen peroxide + glyoxylate  (cytosol)
   Genes: (FisN_37Hh002 and FisN_37Lh002) or (FisN_5Hh051 and FisN_5Lh051) or (FisN_3Lh083 and FisN_3Hh083)

Genes: FisN_5Hh467, FisN_5Lh467, FisN_7Hh243, FisN_7Lh243, FisN_1Hh476, FisN_1Lh476, FisN_1Hh144, FisN_10Hh086, FisN_30Hh096, FisN_30Lh096, FisN_18Hh190, FisN_18Lh190, FisN_16Hu002, FisN_3Hh087, FisN_3Lh087, FisN_31Hh050, FisN_3Hh050, FisN_3Lh050, FisN_31Lh050, FisN_25Hh001, FisN_25Lh001, FisN_3Lh612, FisN_3Hh612, FisN_8Hh362, FisN_8Lh362, FisN_3Hu207, FisN_30Hh043, FisN_30Lh043, FisN_6Lh285, FisN_6Hh285, FisN_3Lh588, FisN_3Hh588, FisN_37Hh002, FisN_37Lh002, FisN_5Hh051, FisN_5Lh051, FisN_3Lh083, FisN_3Hh083